Acetyl-CoA biosynthesis in Persicirhabdus sediminis

Class: Metabolic intermediate biosynthesis. Proteins placed by automatic annotation (unreviewed entries).

Sub-pathway: acetyl-CoA from acetate
Step 1 of 2: acetate kinase (EC 2.7.2.1). Genes: ackA (JIN82_06835, A0A8J7MC19)
  acetate + ATP = acetyl phosphate + ADP [RHEA:11352]
Step 2 of 2: phosphate acetyltransferase (EC 2.3.1.8). Genes: pta (JIN82_06840, A0A8J7SKM1)
  acetyl-CoA + phosphate = acetyl phosphate + CoA [RHEA:19521]
